# Vesicle trafficking > Golgi-ER retrograde trafficking > Coat protein I (COPI) coatomer machinery

Organism: Oryza alta
Source: MapMan bin assignment (PLAZA 5.0)

Vesicle trafficking > Golgi-ER retrograde trafficking > Coat protein I (COPI) coatomer machinery > coat protein complex (38):
- GWHGAZTO040073
- GWHGAZTO045762
- GWHGAZTO018018
- GWHGAZTO048236
- GWHGAZTO031777
- GWHGAZTO084151
- GWHGAZTO090150
- GWHGAZTO026303
- GWHGAZTO001295
- GWHGAZTO022893
- GWHGAZTO017121
- GWHGAZTO005871
- GWHGAZTO096592
- GWHGAZTO042454
- GWHGAZTO054496
- GWHGAZTO033980
- GWHGAZTO010673
- GWHGAZTO058143
- GWHGAZTO026298
- GWHGAZTO050147
- GWHGAZTO001296
- GWHGAZTO081079
- GWHGAZTO076237
- GWHGAZTO069606
- GWHGAZTO033986
- GWHGAZTO035222
- GWHGAZTO062839
- GWHGAZTO076238
- GWHGAZTO082927
- GWHGAZTO085775
- GWHGAZTO058188
- GWHGAZTO036889
- GWHGAZTO039445
- GWHGAZTO088204
- GWHGAZTO031389
- GWHGAZTO005814
- GWHGAZTO058187
- GWHGAZTO068845

Identifier: 22.2.1
Parent bin: Vesicle trafficking > Golgi-ER retrograde trafficking
Child terms with annotated genes: Vesicle trafficking > Golgi-ER retrograde trafficking > Coat protein I (COPI) coatomer machinery > coat protein complex (38)
